EMBL GEMs Lysobacter daejeonensis GH1 9: Alanine and Aspartate Metabolism
Organism: Lysobacter daejeonensis GH1 9
7 reactions and 13 genes.
The model file names no subsystems; reactions are grouped by the subsystem or pathway that their identifiers have in BiGG, VMH, KEGG or MetaCyc, so a group may be only a fragment of its pathway.

1. Alanine racemase (ALAR), EC 5.1.1.1
   L-Alanine <=> D-Alanine  (cytosol)
   Genes: WP_036140019.1

2. D-Amino acid dehydrogenase (DAAD), EC 1.4.99.1
   D-Alanine + FAD + H2O => FADH2 + Ammonium + Pyruvate  (cytosol)
   Genes: WP_036138749.1 or WP_036140015.1

3. L-alanine transaminase (ALATA_L), EC 2.6.1.2
   2-Oxoglutarate + L-Alanine <=> L-Glutamate + Pyruvate  (cytosol)
   Genes: WP_036137127.1 or WP_036138247.1

4. Aspartate transaminase (ASPTA), EC 2.6.1.1
   2-Oxoglutarate + L-Aspartate <=> L-Glutamate + Oxaloacetate  (cytosol)
   Genes: WP_036135081.1 or WP_036137127.1 or WP_036137798.1 or WP_036138247.1

5. L-asparaginase (ASNN), EC 3.5.1.38
   L-Asparagine + H2O => L-Aspartate + Ammonium  (cytosol)
   Genes: WP_036138239.1 or WP_036139228.1

6. Asparagine synthase (glutamine-hydrolysing) (ASNS1), EC 6.3.5.4
   L-Aspartate + ATP + L-Glutamine + H2O => AMP + L-Asparagine + L-Glutamate + H+ + Diphosphate  (cytosol)
   Genes: WP_036134172.1 or WP_036134864.1 or WP_036137379.1

7. L-aspartate oxidase (ASPO1), EC 1.4.3.2
   L-Aspartate + H2O + O2 => Hydrogen peroxide + Ammonium + Oxaloacetate  (cytosol)
   Genes: WP_052108218.1